Organism: Hungatella hathewayi WAL-18680. Proteins placed by automatic annotation (unreviewed entries).

Sub-pathway: S-adenosyl-L-methionine from L-methionine
Step 1 of 1: methionine adenosyltransferase (EC 2.5.1.6). Genes: metK (HMPREF9473_00416, G5IA76)
  L-methionine + ATP + H2O = S-adenosyl-L-methionine + phosphate + diphosphate [RHEA:21080]

Pathway: S-adenosyl-L-methionine biosynthesis (amino-acid biosynthesis) in Hungatella hathewayi WAL-18680.
